Organism: Crotophaga sulcirostris. Proteins placed by automatic annotation (unreviewed entries).

Sub-pathway: betaine aldehyde from choline (cytochrome c reductase route)
Step 1 of 1: choline dehydrogenase (EC 1.1.99.1). Genes: Chdh (CROSUL_R03670, A0A7K5HTE4)
  choline + A = betaine aldehyde + AH2 [RHEA:17433]

Pathway: betaine biosynthesis via choline pathway (amine and polyamine biosynthesis) in Crotophaga sulcirostris.
